A KEGG organism pathway
Organism: Streptomyces okerensis (Prokaryotes > Bacteria > Actinomycetota > Streptomyces)
Derived from the reference map by orthology, which does not show that the pathway is active here.
Only part of this genome's gene assignments is listed here.

Reactions:
- Acetyl-CoA => Acetoacetyl-CoA. 2 Acetyl-CoA <=> CoA + Acetoacetyl-CoA (R00238, EC 2.3.1.9). Catalysed by acetyl-CoA C-acetyltransferase: ACE1N8_20125.
- Glycine => Ammonia. Glycine + Tetrahydrofolate + NAD+ <=> 5,10-Methylenetetrahydrofolate + Ammonia + CO2 + NADH + H+ (R01221, EC 1.4.1.27). Catalysed by glycine cleavage system P protein (glycine dehydrogenase): gcvP (ACE1N8_05370); dihydrolipoyl dehydrogenase: lpdA (ACE1N8_09585); glycine cleavage system T protein (aminomethyltransferase): gcvT (ACE1N8_25140); glycine cleavage system H protein: gcvH (ACE1N8_25135).
- Citrate <=> cis-Aconitate. Citrate <=> cis-Aconitate + H2O (R01325, EC 4.2.1.3). Catalysed by aconitate hydratase A / 2-methylisocitrate dehydratase: acnA (ACE1N8_28250).
- cis-Aconitate <=> Isocitrate. Isocitrate <=> cis-Aconitate + H2O (R01900, EC 4.2.1.3). Catalysed by aconitate hydratase A / 2-methylisocitrate dehydratase: acnA.
- (S)-Malate <=> Glyoxylate. (S)-Malate + CoA <=> Acetyl-CoA + H2O + Glyoxylate (R00472, EC 2.3.3.9). Catalysed by malate synthase: aceB (ACE1N8_29470).
- Glyoxylate => 2-Hydroxy-3-oxopropanoate. 2 Glyoxylate <=> 2-Hydroxy-3-oxopropanoate + CO2 (R00013, EC 4.1.1.47). Catalysed by tartronate-semialdehyde synthase: gcl (ACE1N8_29295).
- Formate <=> CO2. Formate + NAD+ <=> H+ + CO2 + NADH (R00519, EC 1.17.1.9). Catalysed by formate dehydrogenase major subunit: fdhF (ACE1N8_00965), fdh (ACE1N8_03655); formate dehydrogenase subunit gamma: ACE1N8_06910.
- 2-Oxoglutarate + Glyoxylate => 2-Hydroxy-3-oxoadipate. 2-Hydroxy-3-oxoadipate + CO2 <=> 2-Oxoglutarate + Glyoxylate (R00474, EC 2.2.1.5). Catalysed by multifunctional 2-oxoglutarate metabolism enzyme: ACE1N8_23825.
- 4-Hydroxy-2-oxoglutarate <=> Pyruvate + Glyoxylate (R00470, EC 4.1.3.42). Catalysed by 2-dehydro-3-deoxyphosphogluconate aldolase / (4S)-4-hydroxy-2-oxoglutarate aldolase: eda (ACE1N8_10175).
- N-Formylderivatives => Formate. 10-Formyltetrahydrofolate + H2O <=> Formate + Tetrahydrofolate (R00944, EC 3.5.1.10). Catalysed by formyltetrahydrofolate deformylase: purU (ACE1N8_15355).

Name of this pathway: Glyoxylate and dicarboxylate metabolism - Streptomyces okerensis
KEGG pathway soke00630
Class: Metabolism > Carbohydrate metabolism

Modules complete in this genome:
- Glycine cleavage system (M00621)
